Protein homeostasis > ubiquitin-proteasome system > ubiquitin-fold protein conjugation > RUB/NEDD8 conjugation (neddylation) > RUB activating E1 heterodimer > small component AXR1/AXL
Beta vulgaris subsp. vulgaris, MapMan bin assignment (MapMan store resource 534)

Identifier: 19.2.2.3.2.2
Parent bin: Protein homeostasis > ubiquitin-proteasome system > ubiquitin-fold protein conjugation > RUB/NEDD8 conjugation (neddylation) > RUB activating E1 heterodimer

Genes assigned to this bin (1):
- bv8_188530_qhdn
